L-histidine biosynthesis in [Brevibacterium] flavum

Class: Amino-acid biosynthesis. Proteins placed by automatic annotation (unreviewed entries).

Sub-pathway: L-histidine from 5-phospho-alpha-D-ribose 1-diphosphate
Step 1 of 9: ATP phosphoribosyltransferase (EC 2.4.2.17). Genes: hisG (YH66_07955, A0A0F6WQI8)
  1-(5-phospho-beta-D-ribosyl)-ATP + diphosphate = 5-phospho-alpha-D-ribose 1-diphosphate + ATP [RHEA:18473]
Step 2 of 9: phosphoribosyl-ATP diphosphatase (EC 3.6.1.31). Genes: hisE (YH66_07960, A0A0F6SS25)
  1-(5-phospho-beta-D-ribosyl)-ATP + H2O = 1-(5-phospho-beta-D-ribosyl)-5'-AMP + diphosphate + H(+) [RHEA:22828]
Step 3 of 9: phosphoribosyl-AMP cyclohydrolase (EC 3.5.4.19); phosphoribosyl-ATP diphosphatase (EC 3.6.1.31). Genes: hisI (YH66_10130, A0A0F6WQX7)
  1-(5-phospho-beta-D-ribosyl)-5'-AMP + H2O = 1-(5-phospho-beta-D-ribosyl)-5-[(5-phospho-beta-D-ribosylamino)methylideneamino]imidazole-4-carboxamide [RHEA:20049]
  1-(5-phospho-beta-D-ribosyl)-ATP + H2O = 1-(5-phospho-beta-D-ribosyl)-5'-AMP + diphosphate + H(+) [RHEA:22828]
Step 4 of 9: 1-(5-phosphoribosyl)-5-[(5-phosphoribosylamino)methylideneamino]imidazole-4-carboxamide isomerase (EC 5.3.1.16). Genes: hisA (YH66_10145, A0A0F6Z747)
  1-(5-phospho-beta-D-ribosyl)-5-[(5-phospho-beta-D-ribosylamino)methylideneamino]imidazole-4-carboxamide = 5-[(5-phospho-1-deoxy-D-ribulos-1-ylimino)methylamino]-1-(5-phospho-beta-D-ribosyl)imidazole-4-carboxamide [RHEA:15469]
Step 5 of 9: imidazole glycerol-phosphate synthase (EC 4.3.2.10). Genes: hisF (YH66_10135, A0A0F6Z649)
  5-[(5-phospho-1-deoxy-D-ribulos-1-ylimino)methylamino]-1-(5-phospho-beta-D-ribosyl)imidazole-4-carboxamide + L-glutamine = D-erythro-1-(imidazol-4-yl)glycerol 3-phosphate + 5-amino-1-(5-phospho-beta-D-ribosyl)imidazole-4-carboxamide + L-glutamate + H(+) [RHEA:24793]
Step 5 of 9: imidazole glycerol-phosphate synthase (EC 4.3.2.10); glutaminase (EC 3.5.1.2). Genes: hisH (YH66_10150, A0A0F6WR42)
  5-[(5-phospho-1-deoxy-D-ribulos-1-ylimino)methylamino]-1-(5-phospho-beta-D-ribosyl)imidazole-4-carboxamide + L-glutamine = D-erythro-1-(imidazol-4-yl)glycerol 3-phosphate + 5-amino-1-(5-phospho-beta-D-ribosyl)imidazole-4-carboxamide + L-glutamate + H(+) [RHEA:24793]
  L-glutamine + H2O = L-glutamate + NH4(+) [RHEA:15889]
Step 6 of 9: imidazoleglycerol-phosphate dehydratase (EC 4.2.1.19). Genes: hisB (YH66_10180, A0A0F6Z691)
  D-erythro-1-(imidazol-4-yl)glycerol 3-phosphate = 3-(imidazol-4-yl)-2-oxopropyl phosphate + H2O [RHEA:11040]
Step 7 of 9: histidinol-phosphate transaminase (EC 2.6.1.9). Genes: hisC (YH66_10185, A0A0F6WR44)
  L-histidinol phosphate + 2-oxoglutarate = 3-(imidazol-4-yl)-2-oxopropyl phosphate + L-glutamate [RHEA:23744]
Step 8 of 9: histidinol-phosphatase (EC 3.1.3.15). Genes: YH66_04255 (A0A0F6SQU6)
  L-histidinol phosphate + H2O = L-histidinol + phosphate [RHEA:14465]
Step 9 of 9: histidinol dehydrogenase (EC 1.1.1.23). Genes: hisD (YH66_10190, A0A0F6Z652)
  L-histidinol + 2 NAD(+) + H2O = L-histidine + 2 NADH + 3 H(+) [RHEA:20641]
